Complex: Predicted complex SAE1-SUMO2-SUMO3-UBA2 and others
Organism: Homo sapiens
Complex Portal accession: CPX-24954

Components:
1. SUMO3 (Small ubiquitin-related modifier 3, UniProt P55854)
2. SUMO2 (Small ubiquitin-related modifier 2, UniProt P61956)
3. UBE2I (SUMO-conjugating enzyme UBC9, UniProt P63279)
4. SAE1 (SUMO-activating enzyme subunit 1, UniProt Q9UBE0)
5. UBA2 (SUMO-activating enzyme subunit 2, UniProt Q9UBT2)

hu.MAP: huMAP3_07649.1
Evidence: machine learning method evidence used in automatic assertion (ECO:0008004)